Organism: Coprothermobacter proteolyticus DSM 5265. Proteins placed by automatic annotation (unreviewed entries).

Sub-pathway: L-homoserine from L-aspartate
Step 1 of 3: aspartate kinase (EC 2.7.2.4). Genes: COPRO5265_0015 (B5Y6I9)
  L-aspartate + ATP = 4-phospho-L-aspartate + ADP [RHEA:23776]

Sub-pathway: L-methionine from L-homocysteine (MetH route)
Step 1 of 1: methionine synthase (EC 2.1.1.13). Genes: COPRO5265_0013 (B5Y6I8)
  (6S)-5-methyl-5,6,7,8-tetrahydrofolate + L-homocysteine = (6S)-5,6,7,8-tetrahydrofolate + L-methionine [RHEA:11172]

Pathway: L-methionine biosynthesis via de novo pathway (amino-acid biosynthesis) in Coprothermobacter proteolyticus DSM 5265.
